A KEGG organism pathway
Organism: Mucilaginibacter mali (Prokaryotes > Bacteria > Bacteroidota > Mucilaginibacter)
The steps and any description are KEGG's general ones. This genome's genes are matched to them by orthology.

Reaction sequence 1:
1. D-Galacturonate <=> D-Tagaturonate (R01983, EC 5.3.1.12). Catalysed by glucuronate isomerase: uxaC (HQ865_14935).
2. D-Tagaturonate => D-Altronate. D-Altronate + NAD+ <=> D-Tagaturonate + NADH + H+ (R02555, EC 1.1.1.58). Catalysed by tagaturonate reductase: HQ865_07345.
3. D-Altronate => 2-Dehydro-3-deoxy-D-gluconate. D-Altronate <=> 2-Dehydro-3-deoxy-D-gluconate + H2O (R01540, EC 4.2.1.7). Catalysed by altronate hydrolase: HQ865_07350, HQ865_20065.
4. 2-Dehydro-3-deoxy-D-gluconate <=> 2-Dehydro-3-deoxy-6-phospho-D-gluconate. ATP + 2-Dehydro-3-deoxy-D-gluconate <=> ADP + 2-Dehydro-3-deoxy-6-phospho-D-gluconate (R01541, EC 2.7.1.45). Catalysed by 2-dehydro-3-deoxygluconokinase: HQ865_02720.
5. 2-Dehydro-3-deoxy-6-phospho-D-gluconate <=> Pyruvate + D-Glyceraldehyde 3-phosphate. 2-Dehydro-3-deoxy-6-phospho-D-gluconate <=> D-Glyceraldehyde 3-phosphate + Pyruvate (R05605, EC 4.1.2.14). Catalysed by 2-dehydro-3-deoxyphosphogluconate aldolase / (4S)-4-hydroxy-2-oxoglutarate aldolase: HQ865_02725.

Further reactions:
- UDP-glucose <=> UDP-glucuronate. UDP-glucose + H2O + 2 NAD+ <=> UDP-glucuronate + 2 NADH + 2 H+ (R00286, EC 1.1.1.22). Catalysed by UDPglucose 6-dehydrogenase: HQ865_24105.
- beta-D-Glucuronoside => D-Glucuronate. H2O + beta-D-Glucuronoside <=> D-Glucuronate + Alcohol (R01478, EC 3.2.1.31). Catalysed by beta-glucuronidase: HQ865_07100.
- D-Xylulose <=> D-Xylulose 5-phosphate. ATP + D-Xylulose <=> ADP + D-Xylulose 5-phosphate (R01639, EC 2.7.1.17). Catalysed by xylulokinase: HQ865_02860.
- Pectin => Pectate. Pectin + n H2O <=> n Methanol + Pectate (R02362, EC 3.1.1.11). Catalysed by pectinesterase: HQ865_01870, HQ865_07335, HQ865_13290, HQ865_23360.
- D-Glucuronate <=> D-Fructuronate (R01482, EC 5.3.1.12). Catalysed by glucuronate isomerase: uxaC.
- D-Mannonate <=> 2-Dehydro-3-deoxy-D-gluconate. D-Mannonate <=> 2-Dehydro-3-deoxy-D-gluconate + H2O (R05606, EC 4.2.1.8). Catalysed by mannonate dehydratase: uxuA (HQ865_13015), uxuA (HQ865_21940).
- 3-Dehydro-L-gulonate <=> (4R,5S)-4,5,6-Trihydroxy-2,3-dioxohexanoate. 3-Dehydro-L-gulonate + NAD+ <=> (4R,5S)-4,5,6-Trihydroxy-2,3-dioxohexanoate + NADH + H+ (R02637, EC 1.1.1.130). Catalysed by 3-dehydro-L-gulonate 2-dehydrogenase: yiaK (HQ865_17775).
- 3-Dehydro-L-gulonate <=> (4R,5S)-4,5,6-Trihydroxy-2,3-dioxohexanoate. 3-Dehydro-L-gulonate + NADP+ <=> (4R,5S)-4,5,6-Trihydroxy-2,3-dioxohexanoate + NADPH + H+ (R02639, EC 1.1.1.130). Catalysed by 3-dehydro-L-gulonate 2-dehydrogenase: yiaK.
- L-Xylulose <=> L-Lyxose (R01906, EC 5.3.1.-). Catalysed by L-rhamnose isomerase / sugar isomerase: HQ865_08400.
- 2-Dehydro-3-deoxy-D-xylonate <=> Pyruvate. 2-Dehydro-3-deoxy-D-xylonate <=> Pyruvate + Glycolaldehyde (R01782, EC 4.1.2.28). Catalysed by 2-dehydro-3-deoxy-D-pentonate aldolase: HQ865_16915.
- 2,5-Dioxopentanoate => 2-Oxoglutarate. 2,5-Dioxopentanoate + NADP+ + H2O <=> 2-Oxoglutarate + NADPH + H+ (R00264, EC 1.2.1.26). Catalysed by 2,5-dioxopentanoate dehydrogenase: HQ865_15915.
- D-Xylose <=> D-Xylulose (R01432, EC 5.3.1.5). Catalysed by xylose isomerase: xylA (HQ865_02855).
- 4-(4-Deoxy-alpha-D-gluc-4-enuronosyl)-D-galacturonate => 5-Dehydro-4-deoxy-D-glucuronate. 4-(4-Deoxy-alpha-D-gluc-4-enuronosyl)-D-galacturonate <=> 2 5-Dehydro-4-deoxy-D-glucuronate (R04382, EC 4.2.2.6). Catalysed by oligogalacturonide lyase: HQ865_10585.
- 5-Dehydro-4-deoxy-D-glucuronate <=> (4S)-4,6-Dihydroxy-2,5-dioxohexanoate (R04383, EC 5.3.1.17). Catalysed by 4-deoxy-L-threo-5-hexosulose-uronate ketol-isomerase: kduI (HQ865_03925).
- Digalacturonate => 4-Deoxy-L-threo-hex-4-enopyranuronate. Digalacturonate <=> 4-Deoxy-L-threo-hex-4-enopyranuronate + D-Galacturonate (R13198, EC 4.2.2.6). Catalysed by oligogalacturonide lyase: HQ865_10585.
- 4-Deoxy-L-threo-hex-4-enopyranuronate <=> 5-Dehydro-4-deoxy-D-glucuronate (R13196, EC 4.2.99.25). Catalysed by unsaturated pyranuronate lyase: HQ865_15140, HQ865_17730.
- D-Ribulose 5-phosphate <=> D-Xylulose 5-phosphate (R01529, EC 5.1.3.1). Catalysed by ribulose-phosphate 3-epimerase: HQ865_05550.
- D-Ribulose <=> D-Ribulose 5-phosphate. ATP + D-Ribulose <=> ADP + D-Ribulose 5-phosphate (R01526, EC 2.7.1.16). Catalysed by L-ribulokinase: HQ865_14345.
- L-Arabinose <=> L-Ribulose (R01761, EC 5.3.1.4). Catalysed by L-arabinose isomerase: araA (HQ865_14355).
- L-Ribulose <=> L-Ribulose 5-phosphate. ATP + L-Ribulose <=> ADP + L-Ribulose 5-phosphate (R02439, EC 2.7.1.16). Catalysed by L-ribulokinase: HQ865_14345.
- L-Ribulose 5-phosphate <=> D-Xylulose 5-phosphate (R05850, EC 5.1.3.4). Catalysed by L-ribulose-5-phosphate 4-epimerase: HQ865_14350.

Compounds on the reference map, across all species:
Pyruvate; 2-Oxoglutarate; UDP-glucose; D-Glucose 1-phosphate; Glycerone phosphate; Glycerol; UDP-glucuronate; D-Xylose; D-Glucuronate; D-Ribulose 5-phosphate; 2-Dehydro-3-deoxy-D-gluconate; D-Arabinose; D-Xylulose 5-phosphate; L-Arabinose; Glycolaldehyde; D-Ribulose; D-Xylulose; L-Xylulose; D-Galacturonate; Xylitol; 2,5-Dioxopentanoate; Pectate; Ribitol; D-Lyxose; D-Xylonate; L-Ribulose; D-Mannonate; L-Arabitol; D-Tagaturonate; 3-Dehydro-L-gulonate; Pectin; CDP-ribitol; L-Gulonate; D-Altronate; D-Fructuronate; D-Ribitol 5-phosphate; L-Ribulose 5-phosphate; L-Lyxose; D-Arabitol; D-Xylonolactone; Digalacturonate; L-Glyceraldehyde; D-Xylono-1,4-lactone; beta-D-Glucuronoside; L-Xylulose 5-phosphate; 2-Dehydro-3-deoxy-D-xylonate; 5-Dehydro-4-deoxy-D-glucuronate; (4S)-4,6-Dihydroxy-2,5-dioxohexanoate; (4R,5S)-4,5,6-Trihydroxy-2,3-dioxohexanoate; D-Glucuronate 1-phosphate; L-Xylonate; L-Lyxonate; 4-(4-Deoxy-alpha-D-gluc-4-enuronosyl)-D-galacturonate; L-Xylulose 1-phosphate; 3-Dehydro-L-gulonate 6-phosphate; L-Galactonate; 2-Dehydro-3-deoxy-L-galactonate; D-Ribulose 1-phosphate; 4-Deoxy-L-threo-hex-4-enopyranuronate

The pathway described above: Pentose and glucuronate interconversions - Mucilaginibacter mali
KEGG pathway mmab00040
Class: Metabolism > Carbohydrate metabolism

Modules complete in this genome:
- Galacturonate degradation, bacteria, galacturonate => pyruvate + glyceraldehyde-3P (M00631)

Related pathways:
- Glycolysis / Gluconeogenesis; Citrate cycle (TCA cycle); Pentose phosphate pathway; Galactose metabolism; Ascorbate and aldarate metabolism; Amino sugar and nucleotide sugar metabolism; Glycerolipid metabolism; Inositol phosphate metabolism; Riboflavin metabolism
